Pathway: Polyketide sugar unit biosynthesis - Tannerella serpentiformis
KEGG pathway toh00523
Organism: Tannerella serpentiformis (Prokaryotes > Bacteria > Bacteroidota > Tannerella)
Projected from a reference pathway through KEGG orthologs, so not all of it need apply to this organism.
Only part of this genome's gene assignments is listed here.
Class: Metabolism > Metabolism of terpenoids and polyketides

## dTDP-L-Rha biosynthesis, Glc-1P => dTDP-L-Rha (module M00793, complete in this genome)
1. D-Glucose 1-phosphate => dTDP-glucose. dTTP + D-Glucose 1-phosphate <=> Diphosphate + dTDP-glucose (R02328, EC 2.7.7.24). Catalysed by glucose-1-phosphate thymidylyltransferase: rfbA (BCB71_07670).
2. dTDP-glucose => dTDP-4-oxo-6-deoxy-D-glucose. dTDP-glucose <=> dTDP-4-oxo-6-deoxy-D-glucose + H2O (R06513, EC 4.2.1.46). Catalysed by dTDP-glucose 4,6-dehydratase: rfbB (BCB71_03255).
3. dTDP-4-oxo-6-deoxy-D-glucose <=> dTDP-4-dehydro-beta-L-rhamnose (R06514, EC 5.1.3.13). Catalysed by dTDP-4-dehydrorhamnose 3,5-epimerase: rfbC (BCB71_03250).
4. dTDP-4-dehydro-beta-L-rhamnose => dTDP-L-rhamnose. dTDP-L-rhamnose + NADP+ <=> dTDP-4-dehydro-beta-L-rhamnose + NADPH + H+ (R02777, EC 1.1.1.133). Catalysed by dTDP-4-dehydrorhamnose reductase: rfbD (BCB71_03555).

## Modules complete in this genome
- dTDP-L-Rha biosynthesis, Glc-1P => dTDP-L-Rha (M00793)
